(R,R)-butane-2,3-diol biosynthesis in Proteus vulgaris

Class: Polyol metabolism. Proteins placed by automatic annotation (unreviewed entries).

Sub-pathway: (R,R)-butane-2,3-diol from pyruvate
Step 2 of 3: acetolactate decarboxylase (EC 4.1.1.5). Genes: budA (GTH24_10320, A0A6G6SIK7)
  (2S)-2-acetolactate + H(+) = (R)-acetoin + CO2 [RHEA:21580]
